Organism: Sorghum bicolor
Source: MapMan bin assignment (PLAZA 5.0)

Genes assigned to this bin (1):
- LOC8069809 (probable acyl-[acyl-carrier-protein]--UDP-N-acetylglucosamine O-acyltransferase, mitochondrial)

MapMan bin: Lipid metabolism > lipid A biosynthesis > UDP-N-acetylglucosamine O-acyltransferase (LpxA)
Identifier: 5.6.1
Parent bin: Lipid metabolism > lipid A biosynthesis
